Oxidative phosphorylation - Pseudomonas nunensis
KEGG pathway pnb00190
Organism: Pseudomonas nunensis (Prokaryotes > Bacteria > other Gammaproteobacteria > Pseudomonas)
Genes are placed on KEGG's reference pathway by orthology. The organism may not use every step.
Only part of this genome's gene assignments is listed here.
Class: Metabolism > Energy metabolism

## Reactions
Succinate + Quinone => Fumarate + Hydroquinone. Quinone + Succinate <=> Hydroquinone + Fumarate (R02164, EC 1.3.5.1). Catalysed by succinate dehydrogenase flavoprotein subunit: sdhA (NK667_18875); succinate dehydrogenase iron-sulfur subunit: NK667_18870; succinate dehydrogenase cytochrome b subunit: sdhC (NK667_18885); succinate dehydrogenase membrane anchor subunit: sdhD (NK667_18880).
Ubiquinone + NADH + H+ => Ubiquinol + NAD+. Ubiquinone + NADH + H+ + 4 H+ <=> Ubiquinol + NAD+ + 4 H+ (R11945, EC 7.1.1.2). Catalysed by NADH-quinone oxidoreductase subunit E: nuoE (NK667_06610); NADH-quinone oxidoreductase subunit F: nuoF (NK667_06605); NADH-quinone oxidoreductase subunit G: nuoG (NK667_06600); NADH-quinone oxidoreductase subunit H: nuoH (NK667_06595); NADH-quinone oxidoreductase subunit I: nuoI (NK667_06590); NADH-quinone oxidoreductase subunit J: nuoJ (NK667_06585); NADH-quinone oxidoreductase subunit K: nuoK (NK667_06580); NADH-quinone oxidoreductase subunit L: nuoL (NK667_06575); NADH-quinone oxidoreductase subunit M: nuoM (NK667_06570); NADH-quinone oxidoreductase subunit N: nuoN (NK667_06565); NADH-quinone oxidoreductase subunit C/D: nuoC (NK667_06615).

## Other genes on the map
ccoN (NK667_12525): cytochrome c oxidase cbb3-type subunit I [K00404; EC 7.1.1.9]
ccoN (NK667_17645): cytochrome c oxidase cbb3-type subunit I [K00404; EC 7.1.1.9]
ccoN (NK667_17665): cytochrome c oxidase cbb3-type subunit I [K00404; EC 7.1.1.9]
ccoO (NK667_17650): cytochrome c oxidase cbb3-type subunit II [K00405]
ccoO (NK667_17670): cytochrome c oxidase cbb3-type subunit II [K00405]
ccoP (NK667_17660): cytochrome c oxidase cbb3-type subunit III [K00406]
ccoP (NK667_17680): cytochrome c oxidase cbb3-type subunit III [K00406]
NK667_17655: cbb3-type cytochrome c oxidase subunit 3 [K00407]
petA (NK667_00530): ubiquinol-cytochrome c reductase iron-sulfur subunit [K00411; EC 7.1.1.8]
cydB (NK667_04645): cytochrome bd ubiquinol oxidase subunit II [K00426; EC 7.1.1.7]
cydB (NK667_31950): cytochrome bd ubiquinol oxidase subunit II [K00426; EC 7.1.1.7]
ppk1 (NK667_28725): polyphosphate kinase [K00937; EC 2.7.4.1]
ppa (NK667_31405): inorganic pyrophosphatase [K01507; EC 3.6.1.1]
atpB (NK667_27375): F-type H+-transporting ATPase subunit a [K02108]
atpE (NK667_27380): F-type H+-transporting ATPase subunit c [K02110]
atpA (NK667_27395): F-type H+/Na+-transporting ATPase subunit alpha [K02111; EC 7.1.2.2, 7.2.2.1]
atpD (NK667_27405): F-type H+/Na+-transporting ATPase subunit beta [K02112; EC 7.1.2.2, 7.2.2.1]
atpG (NK667_27400): F-type H+-transporting ATPase subunit gamma [K02115]
cyoE (NK667_00765): heme o synthase [K02257; EC 2.5.1.141]
cyoE (NK667_26885): heme o synthase [K02257; EC 2.5.1.141]
ctaD (NK667_26850): cytochrome c oxidase subunit I [K02274; EC 7.1.1.9]
coxB (NK667_26845): cytochrome c oxidase subunit II [K02275; EC 7.1.1.9]
cyoA (NK667_00745): cytochrome o ubiquinol oxidase subunit II [K02297; EC 7.1.1.3]
cyoB (NK667_00750): cytochrome o ubiquinol oxidase subunit I [K02298; EC 7.1.1.3]
cyoD (NK667_00760): cytochrome o ubiquinol oxidase subunit IV [K02300]
NK667_15355: cytochrome c family protein [K08738]
ppk2 (NK667_15530): polyphosphate kinase [K22468; EC 2.7.4.34]

## Modules complete in this genome
Cytochrome c oxidase, cbb3-type (M00156)
NADH:quinone oxidoreductase, prokaryotes (M00144)
Succinate dehydrogenase, prokaryotes (M00149)
Cytochrome bc1 complex respiratory unit (M00151)
Cytochrome c oxidase, prokaryotes (M00155)
F-type ATPase, prokaryotes and chloroplasts (M00157)
